Lipid IV(A) biosynthesis in Nitrincola iocasae

Class: Glycolipid biosynthesis. Proteins placed by automatic annotation (unreviewed entries).

Sub-pathway: lipid IV(A) from (3R)-3-hydroxytetradecanoyl-[acyl-carrier-protein] and UDP-N-acetyl-alpha-D-glucosamine
Step 1 of 6: acyl-[acyl-carrier-protein]--UDP-N-acetylglucosamine O-acyltransferase (EC 2.3.1.129). Genes: lpxA (F5I99_15055, A0A5J6LHV8)
  a (3R)-hydroxyacyl-[ACP] + UDP-N-acetyl-alpha-D-glucosamine = a UDP-3-O-[(3R)-3-hydroxyacyl]-N-acetyl-alpha-D-glucosamine + holo-[ACP] [RHEA:67812]
Step 2 of 6: UDP-3-O-acyl-N-acetylglucosamine deacetylase (EC 3.5.1.108). Genes: lpxC (F5I99_04335, A0A5J6LB50)
  a UDP-3-O-[(3R)-3-hydroxyacyl]-N-acetyl-alpha-D-glucosamine + H2O = a UDP-3-O-[(3R)-3-hydroxyacyl]-alpha-D-glucosamine + acetate [RHEA:67816]
Step 4 of 6: UDP-2,3-diacylglucosamine diphosphatase (EC 3.6.1.54). Genes: lpxH (F5I99_08355, A0A5J6LED5)
  UDP-2-N,3-O-bis[(3R)-3-hydroxytetradecanoyl]-alpha-D-glucosamine + H2O = 2-N,3-O-bis[(3R)-3-hydroxytetradecanoyl]-alpha-D-glucosaminyl 1-phosphate + UMP + 2 H(+) [RHEA:25213]
Step 6 of 6: tetraacyldisaccharide 4'-kinase (EC 2.7.1.130). Genes: lpxK (F5I99_08320, A0A5J6LCV5)
  a lipid A disaccharide + ATP = a lipid IVA + ADP + H(+) [RHEA:67840]
